UMP biosynthesis via de novo pathway in Bacteroides caccae CL03T12C61

Class: Pyrimidine metabolism. Proteins placed by automatic annotation (unreviewed entries).

Sub-pathway: (S)-dihydroorotate from bicarbonate
Step 1 of 3: carbamoyl-phosphate synthase (glutamine-hydrolyzing) (EC 6.3.5.5); glutaminase (EC 3.5.1.2). Genes: carA (HMPREF1061_02164, I9PVS9)
  hydrogencarbonate + L-glutamine + 2 ATP + H2O = carbamoyl phosphate + L-glutamate + 2 ADP + phosphate + 2 H(+) [RHEA:18633]
  L-glutamine + H2O = L-glutamate + NH4(+) [RHEA:15889]
Step 2 of 3: aspartate carbamoyltransferase (EC 2.1.3.2). Genes: pyrB (HMPREF1061_01700, I9ENW2)
  carbamoyl phosphate + L-aspartate = N-carbamoyl-L-aspartate + phosphate + H(+) [RHEA:20013]

Sub-pathway: orotate from (S)-dihydroorotate (NAD(+) route)
Step 1 of 1: dihydroorotate dehydrogenase (NAD(+)) (EC 1.3.1.14). Genes: pyrD (HMPREF1061_02053, I8V5C5)
  (S)-dihydroorotate + NAD(+) = orotate + NADH + H(+) [RHEA:13513]
  (S)-dihydroorotate + A = orotate + AH2 [RHEA:18073]

Sub-pathway: UMP from orotate
Step 1 of 2: orotate phosphoribosyltransferase (EC 2.4.2.10). Genes: pyrE (HMPREF1061_03453, I8UT54)
  orotidine 5'-phosphate + diphosphate = orotate + 5-phospho-alpha-D-ribose 1-diphosphate [RHEA:10380]
Step 2 of 2: orotidine-5'-phosphate decarboxylase (EC 4.1.1.23). Genes: pyrF (HMPREF1061_00259, I8VDW2)
  orotidine 5'-phosphate + H(+) = UMP + CO2 [RHEA:11596]

Not placed at a step:
Member: dihydrouracil dehydrogenase (NAD(+)) (EC 1.3.1.1). Genes: HMPREF1061_02288 (I9PTA3)
  5,6-dihydrothymine + NAD(+) = thymine + NADH + H(+) [RHEA:28791]
  5,6-dihydrouracil + NAD(+) = uracil + NADH + H(+) [RHEA:20189]
Other members. Genes: pyrK (HMPREF1061_02052, I9PUU2)
